Oxidative Phosphorylation in Algoriphagus resistens NH1
Subsystem of EMBL GEMs Algoriphagus resistens NH1, a genome-scale metabolic model of Algoriphagus resistens NH1. It holds 18 reactions and 21 genes.
The model file names no subsystems; reactions are grouped by the subsystem or pathway that their identifiers have in BiGG, VMH, KEGG or MetaCyc, so a group may be only a fragment of its pathway.

- ATP [cytosol] + H2O [cytosol] + Calcium [extracellular space] -> ADP [cytosol] + Calcium [cytosol] + H+ [cytosol] + Phosphate [cytosol]. Calcium transport via ABC system (EC 3.6.3.8), encoded by WP_057937788.1.
- 4 H+ [cytosol] + 0.5 O2 [periplasm] + 2 Ferrocytochrome c6 [periplasm] -> 2 H+ [periplasm] + H2O [periplasm] + 2 Ferricytochrome c6 [periplasm]. Cytochrome c oxidase, synechocystis (2 protons), no gene assigned.
- Ubiquinone-8 [cytosol] + D-Glucose [extracellular space] + H2O [extracellular space] -> Ubiquinol-8 [cytosol] + D-Gluconate [extracellular space] + H+ [extracellular space]. Glucose dehydrogenase (ubiquinone-8 as acceptor), encoded by WP_057940486.1.
- Ubiquinone-8 [cytosol] + D-Glucose [periplasm] + H2O [periplasm] -> Ubiquinol-8 [cytosol] + D-Gluconate [periplasm] + H+ [periplasm]. Glucose dehydrogenase (ubiquinone-8 as acceptor) (periplasm), encoded by WP_057937869.1 or WP_057939522.1 or WP_057940302.1 or WP_057940486.1.
- H+ + Menaquinone 8 + NADH -> Menaquinol 8 + NAD+ in the cytosol. NADH dehydrogenase (menaquinone-8 & 0 protons), encoded by WP_057937103.1.
- H+ + NADH + Ubiquinone-8 -> NAD+ + Ubiquinol-8 in the cytosol. NADH dehydrogenase (ubiquinone-8 ), encoded by WP_057937103.1.
- H+ + NADPH + Ubiquinone-8 -> NADP+ + Ubiquinol-8 in the cytosol. NADPH Quinone Reductase (Ubiquinone-8), encoded by WP_057937467.1 or WP_057938786.1.
- H+ + Menaquinone 8 + NADPH -> Menaquinol 8 + NADP+ in the cytosol. NADPH Quinone Reductase (Menaquinone-8), encoded by WP_057937467.1.
- NAD+ + NADPH -> NADH + NADP+ in the cytosol. NAD transhydrogenase (EC 1.6.1.3), encoded by WP_057935610.1 and WP_057935612.1.
- 5 H+ + 3 NADH + Nitrite -> 2 H2O + 3 NAD+ + Ammonium in the cytosol. Nitrite Reductase (NADH) (EC 1.7.1.4), encoded by WP_057939053.1 and WP_057939054.1.
- H2O + Pyruvate + Ubiquinone-8 -> Acetate + CO2 + Ubiquinol-8 in the cytosol. Pyruvate oxidase, encoded by WP_057937953.1.
- H+ + NADPH + Ubiquinone -> NADP+ + Ubiquinol in the cytosol. QRr, encoded by WP_057937818.1.
- NADH [cytosol] + NADP+ [cytosol] + 2 H+ [extracellular space] -> 2 H+ [cytosol] + NAD+ [cytosol] + NADPH [cytosol]. NAD(P) transhydrogenase (EC 1.6.1.1), encoded by WP_057935610.1 and WP_057935612.1.
- NADH [cytosol] + NADP+ [cytosol] + 2 H+ [periplasm] -> 2 H+ [cytosol] + NAD+ [cytosol] + NADPH [cytosol]. NAD(P) transhydrogenase (periplasm) (EC 1.6.1.1), encoded by WP_057935610.1 and WP_057935612.1.
- H+ + NADPH + Oxidized thioredoxin -> NADP+ + Reduced thioredoxin in the cytosol. Thioredoxin reductase (NADPH) (EC 1.8.1.9), encoded by WP_057935575.1 or WP_057936314.1 or WP_057939377.1 or WP_057939574.1 or WP_057939921.1 or WP_057940554.1 or (WP_057936314.1 and WP_057939681.1) or (WP_057939681.1 and WP_057940554.1) or (WP_057939921.1 and WP_057940554.1).
- 2-Demethylmenaquinone 8 + H+ + NADH -> 2-Demethylmenaquinol 8 + NAD+ in the cytosol. NADH dehydrogenase (demethylmenaquinone-8 & 0 protons), encoded by WP_057937103.1.
- 2-Demethylmenaquinol 8 [cytosol] + 2 H+ [periplasm] + Thiosulfate [periplasm] -> 2-Demethylmenaquinone 8 [cytosol] + 2 H+ [cytosol] + Hydrogen sulfide [periplasm] + Sulfite [periplasm]. Thiosulfate Dehydrogenase Demethylmenaquinol 8  periplasm, no gene assigned.
- 2-Demethylmenaquinone 8 + H+ + NADPH -> 2-Demethylmenaquinol 8 + NADP+ in the cytosol. NADPH Quinone Reductase (2-Demethylmenaquinone-8), encoded by WP_057937467.1.

Genes: WP_057937788.1, WP_057940486.1, WP_057937869.1, WP_057939522.1, WP_057940302.1, WP_057937103.1, WP_057937467.1, WP_057938786.1, WP_057935610.1, WP_057935612.1, WP_057939053.1, WP_057939054.1, WP_057937953.1, WP_057937818.1, WP_057935575.1, WP_057936314.1, WP_057939377.1, WP_057939574.1, WP_057939921.1, WP_057940554.1, WP_057939681.1